Pathway: Penicillin and cephalosporin biosynthesis - Amycolatopsis thermalba
KEGG pathway athm00311
Organism: Amycolatopsis thermalba (Prokaryotes > Bacteria > Actinomycetota > Amycolatopsis)
The steps and any description are KEGG's general ones. This genome's genes are matched to them by orthology.
Only part of this genome's gene assignments is listed here.
Class: Metabolism > Biosynthesis of other secondary metabolites

[Genes]
* L1857_09180: C45 family peptidase [K19200]
